# Quorum sensing - Rickettsia rhipicephali
KEGG pathway rre02024
Organism: Rickettsia rhipicephali (Prokaryotes > Bacteria > Alphaproteobacteria > Rickettsia)
Projected from a reference pathway through KEGG orthologs, so not all of it need apply to this organism.
Class: Cellular Processes > Cellular community - prokaryotes

Genes:
  MCC_05485: preprotein translocase subunit SecA [K03070; EC 7.4.2.8]
  MCC_01110: preprotein translocase subunit SecB [K03071]
  secE (MCC_01520): preprotein translocase subunit SecE [K03073]
  secG (MCC_01160): preprotein translocase subunit SecG [K03075]
  secY (MCC_06090): preprotein translocase subunit SecY [K03076]
  MCC_01750: signal recognition particle subunit SRP54 [K03106; EC 3.6.5.4]
  MCC_07145: fused signal recognition particle receptor [K03110]
  yajC (MCC_05555): preprotein translocase subunit YajC [K03210]
  MCC_00950: YidC/Oxa1 family membrane protein insertase [K03217]
  MCC_03770: outer membrane protein, multidrug efflux system [K18139]
